Oleoresin monoterpene volatiles biosynthesis

Organism: Musa acuminata
Source: Plant Reactome R-MAC-1119593; GO: monoterpene biosynthetic process (GO:0043693)

Inferred computationally, by protein orthology, from the curated rice pathway; names of forms and residue numbers follow that pathway's proteins.

Parent pathway: Secondary metabolism

Steps:

1. (-)-(4S)-limonene synthase
GPP => (-)-limonene + PPi
Compartment: plastid stroma
Catalyst: (4S)-limonene synthase, (4S)-limonene synthase activity (EC 4.2.3.16)
Where:
  GPP = geranyl diphosphate
  (-)-limonene = (4S)-limonene
  (4S)-limonene synthase = any of Ma01_g13950, Homologues of exostosin family protein (LOC_OS01G45350.1)
  Homologues of exostosin family protein (LOC_OS01G45350.1) = any of Ma02_g11440, Ma01_g05700, Ma01_g13960

Members (4): Ma01_g05700, Ma01_g13950, Ma01_g13960, Ma02_g11440